AGORA2 Haemophilus pittmaniae NCTC13334: Vitamin B12 metabolism
Organism: Haemophilus pittmaniae NCTC13334
10 reactions and 3 genes.
Reactions are grouped by the subsystem they have in other AGORA2 strains.

1. Cobinamide adenyltransferase (CBIAT), EC 2.5.1.17
   ATP + Cobinamide + H+ ⇌ Adenosyl cobinamide + triphosphate(5-)  (cytoplasm)

2. Adenosyl cobinamide kinase (GTP) (ADOCBIK2), EC 2.7.1.156
   Adenosyl cobinamide + GTP → Adenosyl cobinamide phosphate + GDP + H+  (cytoplasm)

3. Adenosyl cobinamide phosphate guanyltransferase (ACBIPGT), EC 2.7.1.156
   Adenosyl cobinamide phosphate + GTP + H+ → Adenosine-GDP-cobinamide + Diphosphate  (cytoplasm)

4. Adenosylcobalamin 5-phosphate synthase (ADOCBLS), EC 3.1.3.73
   Adenosine-GDP-cobinamide + N1-(alpha-D-ribosyl)-5,6-dimethylbenzimidazole → Adenosylcobalamin + GMP + H+  (cytoplasm)

5. Oxygen Independent coproporphyrinogen-III oxidase (CPPPGO2), EC 1.3.99.22
   2 S-Adenosyl-L-methionine + Coproporphyrinogen III → 2 CO2 + 2 5-Deoxyadenosine + 2 L-methionine + Protoporphyrinogen IX  (cytoplasm)
   Genes: CKV74_RS01800

6. protoporphyrinogen oxidase (anaerobic) (PPPGO3), EC 1.3.3.4
   3 Fumarate + Protoporphyrinogen IX → Protoporphyrin + 3 Succinate  (cytoplasm)
   Genes: CKV74_RS01835

7. alpha-ribazole 5-phosphate phosphatase (RZ5PP), EC 3.1.3.-
   N1-(5-Phospho-alpha-D-ribosyl)-5,6-dimethylbenzimidazole + H2O → phosphate + N1-(alpha-D-ribosyl)-5,6-dimethylbenzimidazole  (cytoplasm)

8. sirohydrochlorin ferrochelatase (SHCHF), EC 2.1.1.107, 1.3.1.76, 4.99.1.4
   Fe2+ + sirohydrochlorin → 3 H+ + Siroheme  (cytoplasm)
   Genes: CKV74_RS09680

9. S adenosyl L methionine uroporphyrinogen III C methyltransferase (UPP3MT3)
   S-Adenosyl-L-methionine + Uroporphyrinogen III ⇌ S-Adenosyl-L-homocysteine + H+ + Precorrin 1  (cytoplasm)
   Genes: CKV74_RS09680

10. S adenosyl L methionine precorrin 1 C methyltransferase (P1CM)
   S-Adenosyl-L-methionine + Precorrin 1 ⇌ S-Adenosyl-L-homocysteine + dihydrosirohydrochlorin  (cytoplasm)
   Genes: CKV74_RS09680